Organism: Chryseobacterium piperi. Proteins placed by automatic annotation (unreviewed entries).

Sub-pathway: 7,8-diaminononanoate from 8-amino-7-oxononanoate (SAM route)
Step 1 of 1: adenosylmethionine--8-amino-7-oxononanoate transaminase (EC 2.6.1.62). Genes: bioA (IQ37_17140, A0A086ALE3)
  (8S)-8-amino-7-oxononanoate + S-adenosyl-L-methionine = S-adenosyl-4-methylsulfanyl-2-oxobutanoate + (7R,8S)-7,8-diammoniononanoate [RHEA:16861]

Sub-pathway: biotin from 7,8-diaminononanoate
Step 1 of 2: dethiobiotin synthase (EC 6.3.3.3). Genes: bioD (IQ37_17150, A0A086ALE5)
  (7R,8S)-7,8-diammoniononanoate + CO2 + ATP = (4R,5S)-dethiobiotin + ADP + phosphate + 3 H(+) [RHEA:15805]
Step 2 of 2: biotin synthase (EC 2.8.1.6). Genes: bioB (IQ37_17145, A0A086ALE4)
  (4R,5S)-dethiobiotin + (sulfur carrier)-SH + 2 reduced [2Fe-2S]-[ferredoxin] + 2 S-adenosyl-L-methionine = (sulfur carrier)-H + biotin + 2 5'-deoxyadenosine + 2 L-methionine + 2 oxidized [2Fe-2S]-[ferredoxin] [RHEA:22060]

Pathway: biotin biosynthesis (cofactor biosynthesis) in Chryseobacterium piperi.
